DNA replication in Mycolicibacterium helvum

Class: Genetic information processing. Proteins placed by automatic annotation (unreviewed entries).

Member: ribonucleoside-diphosphate reductase (EC 1.17.4.1). Genes: nrdF2 (MHEL_41710, A0A7I7TA29), nrdE (MHEL_41580, A0A7I7TC27)
  a 2'-deoxyribonucleoside 5'-diphosphate + [thioredoxin]-disulfide + H2O = a ribonucleoside 5'-diphosphate + [thioredoxin]-dithiol [RHEA:23252]
